Organism: Carica papaya
Source: MapMan bin assignment (PLAZA 5.0)

Genes assigned to this bin (1):
- Cpa.g.sc557.2

MapMan bin: Multi-process regulation > phosphatidylinositol and inositol phosphate system > biosynthesis > myo-inositol-1-phosphate synthase (MIPS)
Identifier: 27.5.1.3
Parent bin: Multi-process regulation > phosphatidylinositol and inositol phosphate system > biosynthesis
